Organism: Drosophila mauritiana. Proteins placed by automatic annotation (unreviewed entries).

Sub-pathway: protein N(6)-(lipoyl)lysine from octanoyl-[acyl-carrier-protein]
Step 1 of 2: lipoyl(octanoyl) transferase (EC 2.3.1.181). Genes: LOC117143047 (A0A6P8K3F8)
  octanoyl-[ACP] + L-lysyl-[protein] = N(6)-octanoyl-L-lysyl-[protein] + holo-[ACP] + H(+) [RHEA:17665]
Step 2 of 2: lipoyl synthase (EC 2.8.1.8). Genes: LOC117139208 (A0A6P8K412)
  [[Fe-S] cluster scaffold protein carrying a second [4Fe-4S](2+) cluster] + N(6)-octanoyl-L-lysyl-[protein] + 2 oxidized [2Fe-2S]-[ferredoxin] + 2 S-adenosyl-L-methionine + 4 H(+) = [[Fe-S] cluster scaffold protein] + N(6)-[(R)-dihydrolipoyl]-L-lysyl-[protein] + 4 Fe(3+) + 2 hydrogen sulfide + 2 5'-deoxyadenosine + 2 L-methionine + 2 reduced [2Fe-2S]-[ferredoxin] [RHEA:16585]

Pathway: protein lipoylation via endogenous pathway (protein modification) in Drosophila mauritiana.
